Organism: Brumimicrobium aurantiacum. Proteins placed by automatic annotation (unreviewed entries).

Other members. Genes: efp (DXU93_03990, A0A3E1EZK1)

Pathway: polypeptide chain elongation (protein biosynthesis) in Brumimicrobium aurantiacum.
